Thiamine diphosphate biosynthesis in Edaphobacillus lindanitolerans

Class: Cofactor biosynthesis. Proteins placed by automatic annotation (unreviewed entries).

Sub-pathway: 4-methyl-5-(2-phosphoethyl)-thiazole from 5-(2-hydroxyethyl)-4-methylthiazole
Step 1 of 1: hydroxyethylthiazole kinase (EC 2.7.1.50). Genes: thiM (SAMN05428946_2092, A0A1U7PRJ8)
  5-(2-hydroxyethyl)-4-methylthiazole + ATP = 4-methyl-5-(2-phosphooxyethyl)-thiazole + ADP + H(+) [RHEA:24212]

Sub-pathway: thiamine phosphate from 4-amino-2-methyl-5-diphosphomethylpyrimidine and 4-methyl-5-(2-phosphoethyl)-thiazole
Step 1 of 1: thiamine phosphate synthase (EC 2.5.1.3). Genes: thiE (SAMN05428946_2094, A0A1U7PR24)
  2-[(2R,5Z)-2-carboxy-4-methylthiazol-5(2H)-ylidene]ethyl phosphate + 4-amino-2-methyl-5-(diphosphooxymethyl)pyrimidine + 2 H(+) = thiamine phosphate + CO2 + diphosphate [RHEA:47844]
  2-(2-carboxy-4-methylthiazol-5-yl)ethyl phosphate + 4-amino-2-methyl-5-(diphosphooxymethyl)pyrimidine + 2 H(+) = thiamine phosphate + CO2 + diphosphate [RHEA:47848]
  4-methyl-5-(2-phosphooxyethyl)-thiazole + 4-amino-2-methyl-5-(diphosphooxymethyl)pyrimidine + H(+) = thiamine phosphate + diphosphate [RHEA:22328]

Not placed at a step:
Member: tRNA uracil 4-sulfurtransferase (EC 2.8.1.4). Genes: thiI (SAMN05428946_1804, A0A1U7PR10)
  [ThiI sulfur-carrier protein]-S-sulfanyl-L-cysteine + a uridine in tRNA + 2 reduced [2Fe-2S]-[ferredoxin] + ATP + H(+) = [ThiI sulfur-carrier protein]-L-cysteine + a 4-thiouridine in tRNA + 2 oxidized [2Fe-2S]-[ferredoxin] + AMP + diphosphate [RHEA:24176]
  [ThiS sulfur-carrier protein]-C-terminal Gly-Gly-AMP + S-sulfanyl-L-cysteinyl-[cysteine desulfurase] + AH2 = [ThiS sulfur-carrier protein]-C-terminal-Gly-aminoethanethioate + L-cysteinyl-[cysteine desulfurase] + A + AMP + 2 H(+) [RHEA:43340]
Member: aminopyrimidine aminohydrolase (EC 3.5.99.2). Genes: SAMN05428946_2091 (A0A1U7PRK6)
  4-amino-5-aminomethyl-2-methylpyrimidine + H2O = 4-amino-5-hydroxymethyl-2-methylpyrimidine + NH4(+) [RHEA:31799]
  thiamine + H2O = 5-(2-hydroxyethyl)-4-methylthiazole + 4-amino-5-hydroxymethyl-2-methylpyrimidine + H(+) [RHEA:17509]
